MapMan bin: Coenzyme metabolism > iron-sulfur cluster assembly machinery > plastidial SUF system > transfer phase > redox-dependent regulator (BolA2)
Species: Tripterygium wilfordii
Database: MapMan bin assignment (PLAZA 5.0)
Identifier: 7.11.1.2.6
Parent bin: Coenzyme metabolism > iron-sulfur cluster assembly machinery > plastidial SUF system > transfer phase

Genes assigned to this bin (1):
- TWI75G0630
